Organism: Gossypium raimondii
Source: PlantRegMap (part 4 of 5)
Method: promoter scan with the factor's binding motif, no further support

Genes with the motif in their promoter, continued:
Gorai.005G052900, Gorai.007G288300, Gorai.003G186900, Gorai.005G196200, Gorai.001G212100, Gorai.003G143400, Gorai.010G049200, Gorai.012G084900, Gorai.008G218600, Gorai.010G116500, Gorai.003G135300, Gorai.013G103000, Gorai.006G025000, Gorai.012G082900, Gorai.006G125000, Gorai.002G101000, Gorai.004G141700, Gorai.010G209700, Gorai.006G142800, Gorai.006G145300, Gorai.010G223900, Gorai.009G246000, Gorai.008G007900, Gorai.013G084500, Gorai.013G102900,
Gorai.011G195800, Gorai.004G048200, Gorai.007G064600, Gorai.012G065100, Gorai.012G036400, Gorai.010G188400, Gorai.002G163100, Gorai.009G183100, Gorai.003G079300, Gorai.007G036800, Gorai.005G132900, Gorai.005G011800, Gorai.002G112400, Gorai.006G169700, Gorai.009G161400, Gorai.010G117100, Gorai.012G031900, Gorai.001G075900, Gorai.010G109900, Gorai.009G089400, Gorai.007G090000, Gorai.005G225600, Gorai.009G066300, Gorai.006G093900, Gorai.002G221900,
Gorai.003G131100, Gorai.007G346400, Gorai.001G232200, Gorai.010G001300, Gorai.004G213900, Gorai.011G046600, Gorai.007G149200, Gorai.007G026900, Gorai.013G159400, Gorai.006G241600, Gorai.006G020400, Gorai.005G160200, Gorai.004G191200, Gorai.003G115000, Gorai.001G184900, Gorai.012G047600, Gorai.004G279700, Gorai.008G226200, Gorai.008G241300, Gorai.012G055700, Gorai.007G236300, Gorai.007G181400, Gorai.005G005200, Gorai.007G176100, Gorai.002G183100,
Gorai.006G197200, Gorai.012G037600, Gorai.009G366900, Gorai.005G197800, Gorai.001G032100, Gorai.009G311200, Gorai.011G126500, Gorai.010G066800, Gorai.011G042200, Gorai.001G003100, Gorai.007G011900, Gorai.012G166400, Gorai.010G077300, Gorai.009G452300, Gorai.007G284000, Gorai.001G034900, Gorai.009G273500, Gorai.005G000500, Gorai.012G113500, Gorai.005G158600, Gorai.008G178300, Gorai.011G162100, Gorai.007G145200, Gorai.006G155500, Gorai.005G194600,
Gorai.007G000100, Gorai.009G251600, Gorai.008G167200, Gorai.008G096700, Gorai.005G218900, Gorai.013G065200, Gorai.008G069900, Gorai.012G104900, Gorai.005G160700, Gorai.006G116900, Gorai.002G054000, Gorai.008G200600, Gorai.005G004300, Gorai.007G170300, Gorai.005G069500, Gorai.N003800, Gorai.008G023000, Gorai.008G213100, Gorai.013G100200, Gorai.009G134300, Gorai.012G078300, Gorai.007G258200, Gorai.013G073100, Gorai.005G215500, Gorai.004G014800,
Gorai.007G059800, Gorai.007G078700, Gorai.013G162500, Gorai.002G255300, Gorai.005G172200, Gorai.011G170500, Gorai.005G082200, Gorai.009G137700, Gorai.012G054400, Gorai.007G330200, Gorai.008G227000, Gorai.005G175000, Gorai.008G254800, Gorai.009G187200, Gorai.011G232000, Gorai.002G173000, Gorai.005G080500, Gorai.002G211200, Gorai.011G127300, Gorai.008G108300, Gorai.001G169200, Gorai.012G079400, Gorai.007G042800, Gorai.006G153500, Gorai.009G440000,
Gorai.013G268600, Gorai.001G145900, Gorai.003G086500, Gorai.006G117400, Gorai.012G186300, Gorai.005G238300, Gorai.007G313900, Gorai.007G305200, Gorai.007G259900, Gorai.011G215300, Gorai.007G227800, Gorai.012G110000, Gorai.009G018300, Gorai.008G238800, Gorai.006G111800, Gorai.011G115700, Gorai.006G038200, Gorai.005G012200, Gorai.011G186700, Gorai.011G006000, Gorai.001G215000, Gorai.005G108500, Gorai.005G082600, Gorai.009G124600, Gorai.007G297500,
Gorai.011G132900, Gorai.012G154300, Gorai.006G268600, Gorai.007G139500, Gorai.009G129400, Gorai.002G056600, Gorai.005G232500, Gorai.009G260400, Gorai.002G118500, Gorai.009G065500, Gorai.001G123000, Gorai.001G179700, Gorai.002G248600, Gorai.013G170900, Gorai.010G182400, Gorai.006G157300, Gorai.003G056400, Gorai.004G095300, Gorai.009G396400, Gorai.013G168900, Gorai.007G171600, Gorai.008G250200, Gorai.008G073200, Gorai.011G268900, Gorai.013G033300,
Gorai.008G189300, Gorai.008G063100, Gorai.005G113900, Gorai.001G191800, Gorai.008G070000, Gorai.007G149700, Gorai.005G029000, Gorai.002G142700, Gorai.006G232800, Gorai.002G028100, Gorai.012G058500, Gorai.012G044200, Gorai.009G151600, Gorai.007G050900, Gorai.011G109600, Gorai.011G010100, Gorai.007G339000, Gorai.009G172700, Gorai.002G230700, Gorai.007G288900, Gorai.006G069100, Gorai.001G243500, Gorai.004G167100, Gorai.005G250900, Gorai.006G135100,
Gorai.007G202500, Gorai.003G065500, Gorai.012G051600, Gorai.009G304200, Gorai.002G244200, Gorai.002G228200, Gorai.010G101800, Gorai.007G112700, Gorai.011G221300, Gorai.007G056300, Gorai.002G096700, Gorai.008G050900, Gorai.009G309900, Gorai.008G291300, Gorai.008G070800, Gorai.011G208900, Gorai.013G042300, Gorai.012G074200, Gorai.010G177600, Gorai.007G215900, Gorai.012G074800, Gorai.006G060000, Gorai.007G256700, Gorai.010G105200, Gorai.008G116300,
Gorai.006G221000, Gorai.004G278200, Gorai.006G147500, Gorai.001G008700, Gorai.002G038000, Gorai.003G088700, Gorai.012G072600, Gorai.012G166500, Gorai.008G103400, Gorai.012G141900, Gorai.004G264200, Gorai.010G112800, Gorai.011G126200, Gorai.002G162200, Gorai.009G419200, Gorai.009G093700, Gorai.001G268400, Gorai.006G110300, Gorai.012G170900, Gorai.005G076600, Gorai.010G173900, Gorai.011G123400, Gorai.012G023400, Gorai.012G015000, Gorai.013G208700,
Gorai.011G187200, Gorai.011G208600, Gorai.010G241700, Gorai.012G094400, Gorai.003G050200, Gorai.005G162400, Gorai.012G120200, Gorai.004G124500, Gorai.011G140800, Gorai.006G136500, Gorai.004G248700, Gorai.006G000400, Gorai.005G218500, Gorai.009G277500, Gorai.004G106400, Gorai.001G241400, Gorai.005G118900, Gorai.009G062300, Gorai.007G049700, Gorai.006G117800, Gorai.008G155500, Gorai.008G031700, Gorai.013G106300, Gorai.N004700, Gorai.009G269000,
Gorai.004G091400, Gorai.003G001200, Gorai.009G270400, Gorai.011G178800, Gorai.004G261200, Gorai.007G332300, Gorai.001G172100, Gorai.007G226700, Gorai.007G019400, Gorai.002G082200, Gorai.002G108000, Gorai.009G111200, Gorai.008G224400, Gorai.009G027300, Gorai.001G095500, Gorai.008G247200, Gorai.013G060400, Gorai.003G114800, Gorai.010G237000, Gorai.001G135000, Gorai.005G138900, Gorai.003G170000, Gorai.004G195100, Gorai.007G083300, Gorai.005G025300,
Gorai.006G185400, Gorai.004G279800, Gorai.006G185500, Gorai.007G296200, Gorai.004G255800, Gorai.009G289300, Gorai.008G172100, Gorai.013G180800, Gorai.006G013400, Gorai.001G107700, Gorai.003G112600, Gorai.009G229400, Gorai.009G092400, Gorai.005G052400, Gorai.013G217500, Gorai.007G038600, Gorai.006G105200, Gorai.001G024800, Gorai.010G121500, Gorai.005G177900, Gorai.004G014600, Gorai.007G245700, Gorai.010G076600, Gorai.004G080200, Gorai.007G024300,
Gorai.004G223200, Gorai.005G005000, Gorai.011G100900, Gorai.002G115100, Gorai.002G189900, Gorai.001G122800, Gorai.009G052500, Gorai.009G033200, Gorai.003G010700, Gorai.008G151900, Gorai.006G270200, Gorai.012G187300, Gorai.007G157700, Gorai.011G155300, Gorai.004G062300, Gorai.007G141100, Gorai.005G182100, Gorai.013G090900, Gorai.002G245100, Gorai.010G054800, Gorai.002G141400, Gorai.003G054800, Gorai.013G092900, Gorai.010G002400, Gorai.006G235600,
Gorai.001G240800, Gorai.007G370200, Gorai.012G078500, Gorai.012G130300, Gorai.001G186800, Gorai.010G191400, Gorai.009G136800, Gorai.007G014200, Gorai.011G046900, Gorai.004G166700, Gorai.008G296400, Gorai.011G266100, Gorai.001G050400, Gorai.010G131700, Gorai.001G031400, Gorai.004G024700, Gorai.009G090700, Gorai.009G008400, Gorai.003G098400, Gorai.004G044600, Gorai.010G095900, Gorai.001G241500, Gorai.009G003700, Gorai.009G256700, Gorai.005G194000,
Gorai.013G109800, Gorai.006G198300, Gorai.005G058700, Gorai.011G204500, Gorai.010G206300, Gorai.007G190500, Gorai.001G225000, Gorai.001G059900, Gorai.004G114200, Gorai.004G029800, Gorai.013G127500, Gorai.005G206400, Gorai.006G274300, Gorai.009G103100, Gorai.002G110800, Gorai.009G134600, Gorai.005G205800, Gorai.010G002900, Gorai.002G117300, Gorai.002G081800, Gorai.011G230000, Gorai.001G201400, Gorai.004G078100, Gorai.N008700, Gorai.004G053100,
Gorai.008G016400, Gorai.012G103700, Gorai.013G185300, Gorai.007G176300, Gorai.006G235200, Gorai.009G096200, Gorai.011G135700, Gorai.004G231800, Gorai.009G347500, Gorai.N028200, Gorai.001G263500, Gorai.011G090100, Gorai.002G122200, Gorai.008G276100, Gorai.011G197100, Gorai.007G090100, Gorai.009G003600, Gorai.001G119100, Gorai.003G077500, Gorai.007G275300, Gorai.004G272100, Gorai.004G118200, Gorai.011G124600, Gorai.006G255500, Gorai.004G058300,
Gorai.011G256000, Gorai.001G212000, Gorai.010G158600, Gorai.006G021200, Gorai.001G244300, Gorai.009G151100, Gorai.002G185600, Gorai.007G030700, Gorai.009G040900, Gorai.006G259300, Gorai.012G126900, Gorai.008G046000, Gorai.006G032500, Gorai.001G175000, Gorai.009G384000, Gorai.002G243700, Gorai.010G172400, Gorai.008G036300, Gorai.011G143900, Gorai.008G043600, Gorai.005G246000, Gorai.013G105500, Gorai.010G149300, Gorai.008G043000, Gorai.001G154500,
Gorai.011G162700, Gorai.005G160600, Gorai.011G295400, Gorai.001G040800, Gorai.009G041300, Gorai.001G187400, Gorai.001G083600, Gorai.010G175700, Gorai.010G065700, Gorai.002G213500, Gorai.001G054900, Gorai.006G181000, Gorai.004G111900, Gorai.007G009600, Gorai.004G259900, Gorai.007G229700, Gorai.001G055700, Gorai.011G250600, Gorai.002G006900, Gorai.012G147200, Gorai.011G041200, Gorai.003G033400, Gorai.007G236600, Gorai.012G057700, Gorai.006G242500,
Gorai.005G067300, Gorai.013G141200, Gorai.004G007000, Gorai.001G227000, Gorai.007G215500, Gorai.009G220200, Gorai.004G031500, Gorai.004G193500, Gorai.001G183600, Gorai.012G066100, Gorai.002G264400, Gorai.001G073600, Gorai.010G091400, Gorai.010G122500, Gorai.005G234700, Gorai.006G021000, Gorai.004G236100, Gorai.002G021600, Gorai.012G066500, Gorai.009G058500, Gorai.001G080200, Gorai.011G125700, Gorai.011G057100, Gorai.004G183300, Gorai.008G160900,
Gorai.008G229500, Gorai.007G052100, Gorai.007G283700, Gorai.003G027600, Gorai.013G004000, Gorai.006G101100, Gorai.002G193400, Gorai.001G030200, Gorai.005G057000, Gorai.001G116000, Gorai.001G042000, Gorai.010G125600, Gorai.010G004100, Gorai.009G265800, Gorai.004G182700, Gorai.011G024600, Gorai.010G216100, Gorai.005G118200, Gorai.004G126700, Gorai.006G255900, Gorai.001G027600, Gorai.002G217400, Gorai.009G174900, Gorai.007G025300, Gorai.001G176600,
Gorai.008G020800, Gorai.002G209800, Gorai.002G128500, Gorai.005G087500, Gorai.004G130000, Gorai.008G210100, Gorai.013G227700, Gorai.006G023800, Gorai.002G155800, Gorai.003G041800, Gorai.009G109400, Gorai.013G013900, Gorai.009G048100, Gorai.001G022800, Gorai.007G347700, Gorai.008G051900, Gorai.009G409900, Gorai.007G374900, Gorai.002G115500, Gorai.002G139600, Gorai.009G208500, Gorai.003G051500, Gorai.001G013300, Gorai.007G263800, Gorai.013G122500,
Gorai.004G011200, Gorai.009G116600, Gorai.010G000100, Gorai.008G178000, Gorai.010G072000, Gorai.002G101300, Gorai.002G112600, Gorai.009G428100, Gorai.006G175100, Gorai.012G049000, Gorai.005G162500, Gorai.007G080100, Gorai.010G074400, Gorai.005G180300, Gorai.007G130600, Gorai.013G242500, Gorai.011G006200, Gorai.004G139300, Gorai.006G206000, Gorai.007G102400, Gorai.009G249900, Gorai.001G055600, Gorai.008G242100, Gorai.010G129900, Gorai.006G235900,
Gorai.008G006700, Gorai.006G166300, Gorai.001G000900, Gorai.001G210000, Gorai.003G144000, Gorai.004G249400, Gorai.007G367200, Gorai.006G018200, Gorai.007G100300, Gorai.009G097500, Gorai.007G330700, Gorai.004G108000, Gorai.001G262800, Gorai.010G048200, Gorai.011G005300, Gorai.001G126600, Gorai.006G228000, Gorai.010G165200, Gorai.005G022400, Gorai.009G293200, Gorai.002G228000, Gorai.001G226500, Gorai.008G034300, Gorai.004G202200, Gorai.004G233500,
Gorai.006G218100, Gorai.001G156600, Gorai.006G111900, Gorai.007G075300, Gorai.006G077000, Gorai.007G172700, Gorai.004G093600, Gorai.013G101700, Gorai.011G241200, Gorai.006G045200, Gorai.008G052000, Gorai.002G023800, Gorai.003G098200, Gorai.008G227400, Gorai.003G180000, Gorai.013G272100, Gorai.012G117800, Gorai.004G079500, Gorai.006G021600, Gorai.006G174800, Gorai.002G256500, Gorai.011G182900, Gorai.002G227500, Gorai.007G366400, Gorai.007G290900,
Gorai.004G072000, Gorai.010G140900, Gorai.002G218200, Gorai.002G057900, Gorai.010G056300, Gorai.011G248600, Gorai.007G309200, Gorai.009G376900, Gorai.009G184700, Gorai.010G053500, Gorai.001G140300, Gorai.008G120600, Gorai.007G338300, Gorai.010G119200, Gorai.013G082100, Gorai.013G198200, Gorai.006G029900, Gorai.009G130100, Gorai.013G098100, Gorai.008G081200, Gorai.012G154600, Gorai.009G204400, Gorai.013G153000, Gorai.003G151800, Gorai.006G234500,
Gorai.009G364400, Gorai.010G105700, Gorai.009G038000, Gorai.013G194800, Gorai.004G285700, Gorai.002G166300, Gorai.008G211500, Gorai.009G274800, Gorai.002G259700, Gorai.005G059600, Gorai.009G223100, Gorai.011G276700, Gorai.010G169500, Gorai.008G177800, Gorai.008G192900, Gorai.009G288600, Gorai.011G138600, Gorai.009G130400, Gorai.002G092000, Gorai.004G002400, Gorai.013G037800, Gorai.012G137200, Gorai.006G076000, Gorai.008G283200, Gorai.013G071000,
Gorai.009G265300, Gorai.013G196000, Gorai.001G208400, Gorai.010G160400, Gorai.011G090600, Gorai.002G149600, Gorai.008G293500, Gorai.003G078800, Gorai.009G062700, Gorai.005G198900, Gorai.010G042900, Gorai.008G106100, Gorai.010G189900, Gorai.005G054200, Gorai.003G078000, Gorai.001G063000, Gorai.007G007500, Gorai.005G035300, Gorai.006G205100, Gorai.013G221000, Gorai.003G004700, Gorai.009G231300, Gorai.009G280200, Gorai.004G185900, Gorai.011G234400,
Gorai.007G335200, Gorai.003G069500, Gorai.010G245000, Gorai.007G213800, Gorai.004G098400, Gorai.005G136700, Gorai.011G041000, Gorai.005G179400, Gorai.004G268900, Gorai.009G131400, Gorai.012G104300, Gorai.008G055800, Gorai.011G161900, Gorai.001G180200, Gorai.N003000, Gorai.005G192900, Gorai.002G135900, Gorai.012G015700, Gorai.008G198600, Gorai.011G048200, Gorai.001G028400, Gorai.009G127900, Gorai.004G253700, Gorai.013G137700, Gorai.007G120500,
Gorai.006G038400, Gorai.006G069900, Gorai.009G236700, Gorai.007G106600, Gorai.009G034400, Gorai.009G144900, Gorai.005G031700, Gorai.004G091300, Gorai.006G215400, Gorai.004G126800, Gorai.001G195400, Gorai.011G118900, Gorai.007G147800, Gorai.004G023100, Gorai.012G126600, Gorai.001G263600, Gorai.012G146100, Gorai.010G103800, Gorai.012G083800, Gorai.006G218700, Gorai.005G258700, Gorai.002G111100, Gorai.001G155300, Gorai.011G235100, Gorai.009G227300,
Gorai.011G255500, Gorai.010G104000, Gorai.002G069500, Gorai.003G028900, Gorai.013G161900, Gorai.009G059000, Gorai.004G259700, Gorai.001G036300, Gorai.002G030400, Gorai.002G161800, Gorai.003G052800, Gorai.010G010000, Gorai.004G133200, Gorai.005G199300, Gorai.004G045000, Gorai.001G275300, Gorai.011G255400, Gorai.011G151800, Gorai.004G097700, Gorai.012G089600, Gorai.012G176500, Gorai.004G187800, Gorai.004G097100, Gorai.003G170700, Gorai.009G255100,
Gorai.001G033900, Gorai.010G054700, Gorai.010G079600, Gorai.002G250300, Gorai.009G271100, Gorai.012G066300, Gorai.013G145700, Gorai.006G155400, Gorai.005G157000, Gorai.013G083600, Gorai.007G241900, Gorai.001G228600, Gorai.011G042100, Gorai.004G103100, Gorai.006G111600, Gorai.010G027000, Gorai.001G152100, Gorai.001G078900, Gorai.003G029400, Gorai.011G183900, Gorai.006G220400, Gorai.008G185600, Gorai.003G059000, Gorai.011G091100, Gorai.007G084600,
Gorai.007G367900, Gorai.008G031200, Gorai.008G028700, Gorai.013G223800, Gorai.007G379600, Gorai.013G019700, Gorai.007G335000, Gorai.007G195100, Gorai.003G158900, Gorai.008G132400, Gorai.008G230700, Gorai.006G066100, Gorai.010G099200, Gorai.006G121200, Gorai.004G243000, Gorai.005G184300, Gorai.007G101600, Gorai.007G254200, Gorai.006G136700, Gorai.001G247500, Gorai.003G122500, Gorai.004G249600, Gorai.007G110500, Gorai.007G327200, Gorai.010G070600,
Gorai.009G004400, Gorai.004G092900, Gorai.013G133300, Gorai.007G222300, Gorai.009G308000, Gorai.002G106300, Gorai.002G232700, Gorai.003G000800, Gorai.002G195700, Gorai.008G058700, Gorai.005G176500, Gorai.010G199100, Gorai.009G433200, Gorai.N006300, Gorai.007G127100, Gorai.008G003200, Gorai.002G000700, Gorai.013G141300, Gorai.009G204700, Gorai.008G012200, Gorai.013G181500, Gorai.006G047000, Gorai.005G071000, Gorai.009G148100, Gorai.007G240000,
Gorai.002G262500, Gorai.013G063500, Gorai.007G223100, Gorai.007G043800, Gorai.008G057600, Gorai.011G208200, Gorai.002G223900, Gorai.010G127000, Gorai.009G365600, Gorai.004G170400, Gorai.008G167500, Gorai.007G248900, Gorai.010G078400, Gorai.005G003000, Gorai.007G144100, Gorai.009G341300, Gorai.012G120400, Gorai.010G012000, Gorai.007G124500, Gorai.001G218600, Gorai.007G366700, Gorai.012G095300, Gorai.007G111800, Gorai.002G053800, Gorai.007G087100,
Gorai.010G117200, Gorai.006G212500, Gorai.003G052700, Gorai.008G076800, Gorai.004G062500, Gorai.009G444200, Gorai.006G050000, Gorai.002G044000, Gorai.004G277100, Gorai.001G008200, Gorai.007G003100, Gorai.011G049500, Gorai.008G282000, Gorai.005G051400, Gorai.001G036000, Gorai.008G067100, Gorai.013G214300, Gorai.008G159000, Gorai.011G064300, Gorai.009G017100, Gorai.007G244300, Gorai.009G190500, Gorai.013G058500, Gorai.003G156800, Gorai.006G103500,
Gorai.010G208100, Gorai.011G074600, Gorai.012G148800, Gorai.006G189300, Gorai.010G236100, Gorai.001G229700, Gorai.011G006600, Gorai.004G198100, Gorai.011G209200, Gorai.007G023100, Gorai.006G066800, Gorai.012G032600, Gorai.004G065300, Gorai.012G021700, Gorai.005G102000, Gorai.010G115600, Gorai.002G103700, Gorai.011G135200, Gorai.011G032200, Gorai.013G114300, Gorai.006G155200, Gorai.011G004500, Gorai.002G036900, Gorai.001G223400, Gorai.007G158900,
Gorai.009G026600, Gorai.012G141300, Gorai.005G055800, Gorai.013G120300, Gorai.009G005700, Gorai.001G162000, Gorai.013G188800, Gorai.003G076000, Gorai.006G265400, Gorai.007G166200, Gorai.012G049200, Gorai.009G343600, Gorai.005G138000, Gorai.010G062900, Gorai.006G250400, Gorai.005G076100, Gorai.013G156700, Gorai.013G043500, Gorai.013G236100, Gorai.006G130800, Gorai.011G061800, Gorai.003G153900, Gorai.001G221300, Gorai.005G228400, Gorai.006G231900,
Gorai.002G182600, Gorai.001G168100, Gorai.007G105600, Gorai.010G158500, Gorai.011G168400, Gorai.001G059600, Gorai.013G180500, Gorai.010G166100, Gorai.009G315900, Gorai.007G313300, Gorai.012G020500, Gorai.011G185200, Gorai.004G135700, Gorai.009G273200, Gorai.006G209600, Gorai.013G022400, Gorai.002G149700, Gorai.007G159900, Gorai.002G253400, Gorai.009G351200, Gorai.001G115200, Gorai.009G059200, Gorai.006G161200, Gorai.009G242100, Gorai.010G238100,
Gorai.002G104800, Gorai.004G213000, Gorai.006G144900, Gorai.009G443600, Gorai.002G089900, Gorai.012G127300, Gorai.009G211100, Gorai.008G270400, Gorai.012G035800, Gorai.011G162000, Gorai.010G255000, Gorai.002G069400, Gorai.012G041500, Gorai.003G069600, Gorai.007G326000, Gorai.006G198600, Gorai.008G034400, Gorai.008G036900, Gorai.008G044300, Gorai.001G058200, Gorai.006G066900, Gorai.003G103300, Gorai.013G021600, Gorai.001G269000, Gorai.008G009600,
Gorai.008G246700, Gorai.001G178700, Gorai.010G055600, Gorai.001G252400, Gorai.003G167700, Gorai.009G384700, Gorai.006G068200, Gorai.008G280800, Gorai.007G131300, Gorai.007G149900, Gorai.010G247300, Gorai.003G061700, Gorai.012G030500, Gorai.004G001100, Gorai.008G270600, Gorai.008G237100, Gorai.011G164900, Gorai.010G021900, Gorai.001G054700, Gorai.010G099400, Gorai.009G200500, Gorai.001G112500, Gorai.006G165000, Gorai.003G117600, Gorai.009G152700,
Gorai.001G079300, Gorai.012G094200, Gorai.002G016900, Gorai.001G190600, Gorai.009G013000, Gorai.010G168600, Gorai.012G060700, Gorai.004G116700, Gorai.004G076800, Gorai.004G229300, Gorai.005G071400, Gorai.006G020300, Gorai.005G101000, Gorai.012G094900, Gorai.004G136100, Gorai.008G177200, Gorai.009G321200, Gorai.008G168400, Gorai.012G017200, Gorai.002G109900, Gorai.006G150300, Gorai.007G174400, Gorai.013G126100, Gorai.002G003600, Gorai.009G303700,
Gorai.005G224600, Gorai.002G086600, Gorai.013G151900, Gorai.012G184400, Gorai.002G225300, Gorai.005G231600, Gorai.006G167700, Gorai.009G197400, Gorai.009G287700, Gorai.008G100800, Gorai.002G125300, Gorai.010G142200, Gorai.011G090000, Gorai.002G126300, Gorai.009G188200, Gorai.011G115100, Gorai.006G201700, Gorai.008G147800, Gorai.004G046300, Gorai.007G191100, Gorai.011G035600, Gorai.007G033300, Gorai.005G212900, Gorai.006G129000, Gorai.009G179300,
Gorai.008G295000, Gorai.007G268700, Gorai.005G109600, Gorai.004G168700, Gorai.013G246300, Gorai.001G001900, Gorai.002G063700, Gorai.009G287900, Gorai.007G278300, Gorai.013G054600, Gorai.013G263100, Gorai.007G266600, Gorai.010G166000, Gorai.006G233100, Gorai.009G202200, Gorai.009G167300, Gorai.004G066600, Gorai.005G083000, Gorai.009G150000, Gorai.009G162300, Gorai.005G159100, Gorai.011G220600, Gorai.001G069700, Gorai.003G060900, Gorai.011G255100,
Gorai.008G220800, Gorai.013G094400, Gorai.004G186800, Gorai.011G238700, Gorai.007G375100, Gorai.007G296500, Gorai.013G107200, Gorai.006G048300, Gorai.013G193400, Gorai.007G343100, Gorai.007G200600, Gorai.008G001500, Gorai.010G233900, Gorai.010G047200, Gorai.004G198300, Gorai.006G022100, Gorai.009G111700, Gorai.004G168900, Gorai.002G265000, Gorai.007G193400, Gorai.005G187900, Gorai.008G098000, Gorai.003G093500, Gorai.008G178500, Gorai.013G165200,
Gorai.006G204800, Gorai.010G033100, Gorai.013G161200, Gorai.010G203500, Gorai.006G007700, Gorai.005G047600, Gorai.002G039500, Gorai.011G052400, Gorai.010G011700, Gorai.013G133500, Gorai.013G115300, Gorai.012G124700, Gorai.008G002400, Gorai.005G195100, Gorai.011G173900, Gorai.011G055200, Gorai.001G194200, Gorai.008G105700, Gorai.005G044100, Gorai.009G279900, Gorai.004G236300, Gorai.011G082900, Gorai.001G229000, Gorai.006G055300, Gorai.008G052200,
Gorai.002G038900, Gorai.009G354700, Gorai.002G023900, Gorai.006G096200, Gorai.006G149500, Gorai.009G338500, Gorai.005G203400, Gorai.004G089000, Gorai.008G150200, Gorai.003G027900, Gorai.008G002800, Gorai.001G080900, Gorai.001G127400, Gorai.002G217800, Gorai.004G081000, Gorai.011G067200, Gorai.001G135100, Gorai.009G046500, Gorai.009G247700, Gorai.005G058800, Gorai.001G042600, Gorai.002G093800, Gorai.012G187200, Gorai.001G014800, Gorai.013G217900,
Gorai.011G077300, Gorai.007G263100, Gorai.006G227800, Gorai.013G011600, Gorai.013G113100, Gorai.009G237200, Gorai.012G042600, Gorai.N001400, Gorai.009G110600, Gorai.004G137300, Gorai.007G062600, Gorai.011G077100, Gorai.008G145100, Gorai.004G089900, Gorai.009G091100, Gorai.001G216500, Gorai.007G198600, Gorai.008G148300, Gorai.003G032500, Gorai.002G051600, Gorai.006G146700, Gorai.013G214400, Gorai.006G262000, Gorai.007G365000, Gorai.003G185200,
Gorai.011G111000, Gorai.004G215800, Gorai.007G342100, Gorai.006G232000, Gorai.N000800, Gorai.008G190200, Gorai.006G167600, Gorai.011G274200, Gorai.004G229200, Gorai.007G218200, Gorai.013G169600, Gorai.011G282900, Gorai.002G064000, Gorai.006G095100, Gorai.009G214300, Gorai.001G269700, Gorai.008G134800, Gorai.011G160100, Gorai.009G197300, Gorai.001G218400, Gorai.013G209200, Gorai.008G074600, Gorai.011G156900, Gorai.007G078500, Gorai.003G026600,
Gorai.002G262400, Gorai.009G410000, Gorai.009G240500, Gorai.010G055500, Gorai.005G116900, Gorai.006G217100, Gorai.001G250600, Gorai.011G224800, Gorai.012G135500, Gorai.009G248000, Gorai.005G049200, Gorai.009G001100, Gorai.008G157400, Gorai.013G156300, Gorai.009G006600, Gorai.008G224300, Gorai.011G063900, Gorai.009G359700, Gorai.007G326600, Gorai.013G098700, Gorai.009G281400, Gorai.001G109900, Gorai.002G223100, Gorai.001G109000, Gorai.002G040000,
Gorai.004G051200, Gorai.004G240300, Gorai.001G077400, Gorai.013G028500, Gorai.012G171800, Gorai.001G149000, Gorai.009G182500, Gorai.011G129600, Gorai.007G104600, Gorai.004G246700, Gorai.009G138300, Gorai.004G085600, Gorai.006G081600, Gorai.012G040700, Gorai.007G166100, Gorai.004G236700, Gorai.004G165500, Gorai.007G192400, Gorai.013G225100, Gorai.007G360500, Gorai.002G067400, Gorai.010G221300, Gorai.005G088800, Gorai.013G244300, Gorai.004G134600,
Gorai.004G261900, Gorai.008G284900, Gorai.008G026300, Gorai.009G039000, Gorai.N001000, Gorai.006G222000, Gorai.008G188400, Gorai.005G063100, Gorai.007G044600, Gorai.003G121800, Gorai.008G034200, Gorai.003G126400, Gorai.008G006500, Gorai.009G119500, Gorai.004G172900, Gorai.009G406400, Gorai.013G086000, Gorai.010G058500, Gorai.001G044000, Gorai.007G361100, Gorai.007G192200, Gorai.002G002000, Gorai.007G191700, Gorai.006G173500, Gorai.012G177800,
Gorai.004G293900, Gorai.002G163000, Gorai.006G156900, Gorai.008G266700, Gorai.011G276500, Gorai.007G361400, Gorai.009G176800, Gorai.001G043600, Gorai.009G087400, Gorai.012G121900, Gorai.004G140500, Gorai.006G222300, Gorai.010G077200, Gorai.012G149100, Gorai.007G259600, Gorai.010G030900, Gorai.002G119100, Gorai.009G127200, Gorai.005G208700, Gorai.005G067500, Gorai.007G372900, Gorai.007G238600, Gorai.001G175300, Gorai.001G148500, Gorai.004G258100,
Gorai.005G241200, Gorai.009G406300, Gorai.004G156600, Gorai.009G000100, Gorai.001G210600, Gorai.004G029100, Gorai.008G208800, Gorai.003G159400, Gorai.004G113400, Gorai.001G114400, Gorai.009G066000, Gorai.005G246800, Gorai.003G040500, Gorai.011G005800, Gorai.004G261100, Gorai.N024900, Gorai.002G238200, Gorai.004G285200, Gorai.012G077700, Gorai.006G153700, Gorai.009G196700, Gorai.013G095100, Gorai.012G128400, Gorai.011G128800, Gorai.003G107600,
Gorai.009G401100, Gorai.008G092500, Gorai.012G117700, Gorai.009G215300, Gorai.013G204600, Gorai.009G281800, Gorai.011G246100, Gorai.013G254600, Gorai.001G112800, Gorai.009G214200, Gorai.007G212000, Gorai.008G163000, Gorai.001G090200, Gorai.004G104000, Gorai.007G044400, Gorai.007G217800, Gorai.002G214200, Gorai.009G203300, Gorai.005G214300, Gorai.002G127600, Gorai.001G246600, Gorai.013G087700, Gorai.004G009700, Gorai.007G376400, Gorai.005G167300,
Gorai.001G138200, Gorai.009G143400, Gorai.007G356800, Gorai.002G160200, Gorai.003G146800, Gorai.009G289400, Gorai.013G097100, Gorai.009G426800, Gorai.013G131000, Gorai.007G209900, Gorai.008G231500, Gorai.001G019800, Gorai.010G016300, Gorai.012G169300, Gorai.012G069700, Gorai.012G183100, Gorai.002G168400, Gorai.006G040200, Gorai.005G001500, Gorai.012G119400, Gorai.008G072900, Gorai.004G126200, Gorai.001G088500, Gorai.006G176200, Gorai.013G051300,
Gorai.004G093100, Gorai.013G165700, Gorai.002G182500, Gorai.004G097000, Gorai.013G197600, Gorai.002G105800, Gorai.003G091700, Gorai.009G019400, Gorai.003G138200, Gorai.010G241600, Gorai.007G128500, Gorai.006G138500, Gorai.009G075600, Gorai.003G075100, Gorai.010G148800, Gorai.006G058500, Gorai.011G240500, Gorai.007G152300, Gorai.013G029500, Gorai.013G003200, Gorai.006G131900, Gorai.006G200600, Gorai.006G013300, Gorai.001G053500, Gorai.013G174000,
Gorai.011G067700, Gorai.011G153800, Gorai.007G134400, Gorai.002G147700, Gorai.005G242900, Gorai.004G006000, Gorai.011G200100, Gorai.004G122800, Gorai.008G051400, Gorai.009G111400, Gorai.004G011600, Gorai.009G207800, Gorai.011G249500, Gorai.011G232300, Gorai.009G403000, Gorai.003G109500, Gorai.002G024700, Gorai.008G280200, Gorai.007G117100, Gorai.001G182900, Gorai.010G095300, Gorai.001G260700, Gorai.013G002900, Gorai.009G195800, Gorai.007G355300,
Gorai.006G019200, Gorai.007G364700, Gorai.011G116700, Gorai.004G233900, Gorai.006G182800, Gorai.008G240100, Gorai.011G012300, Gorai.001G174600, Gorai.005G105000, Gorai.013G206400, Gorai.007G052700, Gorai.008G273000, Gorai.004G214500, Gorai.006G143400, Gorai.013G076600, Gorai.006G211900, Gorai.008G161000, Gorai.005G231200, Gorai.013G024900, Gorai.002G171600, Gorai.001G232000, Gorai.010G196000, Gorai.010G093300, Gorai.003G034800, Gorai.007G107300,
Gorai.005G007200, Gorai.013G048900, Gorai.007G073700, Gorai.003G041700, Gorai.005G134600, Gorai.012G156600, Gorai.009G350400, Gorai.008G189800, Gorai.006G137600, Gorai.003G161900, Gorai.009G409700, Gorai.008G294000, Gorai.009G433800, Gorai.013G211000, Gorai.009G429000, Gorai.004G168200, Gorai.007G148600, Gorai.002G089200, Gorai.006G195200, Gorai.005G003600, Gorai.013G098800, Gorai.007G351800, Gorai.006G260800, Gorai.002G145100, Gorai.004G250000

Regulon: Gorai.002G171200 targets
